Organism: Arabidopsis thaliana
Source: MapMan bin assignment (MapMan store resource 532)

Genes assigned to this bin (1):
- SDRB (short-chain dehydrogenase-reductase B)

MapMan bin: Lipid metabolism > fatty acid metabolism > fatty acid degradation > auxiliary degradation activities > dienoyl-CoA reductase
Identifier: 5.1.9.5.3
Parent bin: Lipid metabolism > fatty acid metabolism > fatty acid degradation > auxiliary degradation activities
